Organism: Brachybacterium muris UCD-AY4. Proteins placed by automatic annotation (unreviewed entries).

Sub-pathway: 4-amino-2-methyl-5-diphosphomethylpyrimidine from 5-amino-1-(5-phospho-D-ribosyl)imidazole
Step 2 of 3: hydroxymethylpyrimidine kinase (EC 2.7.1.49); phosphooxymethylpyrimidine kinase (EC 2.7.4.7). Genes: D641_0114380 (A0A022KQX3), D641_0112215 (A0A022KYR9), D641_0102975 (A0A022L4N5)
  4-amino-5-hydroxymethyl-2-methylpyrimidine + ATP = 4-amino-2-methyl-5-(phosphooxymethyl)pyrimidine + ADP + H(+) [RHEA:23096]
  4-amino-2-methyl-5-(phosphooxymethyl)pyrimidine + ATP = 4-amino-2-methyl-5-(diphosphooxymethyl)pyrimidine + ADP [RHEA:19893]

Sub-pathway: 4-methyl-5-(2-phosphoethyl)-thiazole from 5-(2-hydroxyethyl)-4-methylthiazole
Step 1 of 1: hydroxyethylthiazole kinase (EC 2.7.1.50). Genes: thiM (D641_0114390, A0A022KTH7), thiM (D641_0112205, A0A022KW63)
  5-(2-hydroxyethyl)-4-methylthiazole + ATP = 4-methyl-5-(2-phosphooxyethyl)-thiazole + ADP + H(+) [RHEA:24212]

Sub-pathway: thiamine phosphate from 4-amino-2-methyl-5-diphosphomethylpyrimidine and 4-methyl-5-(2-phosphoethyl)-thiazole
Step 1 of 1: thiamine phosphate synthase (EC 2.5.1.3). Genes: thiE (D641_0114385, A0A022KV65)
  4-methyl-5-(2-phosphooxyethyl)-thiazole + 4-amino-2-methyl-5-(diphosphooxymethyl)pyrimidine + H(+) = thiamine phosphate + diphosphate [RHEA:22328]
  2-[(2R,5Z)-2-carboxy-4-methylthiazol-5(2H)-ylidene]ethyl phosphate + 4-amino-2-methyl-5-(diphosphooxymethyl)pyrimidine + 2 H(+) = thiamine phosphate + CO2 + diphosphate [RHEA:47844]
  2-(2-carboxy-4-methylthiazol-5-yl)ethyl phosphate + 4-amino-2-methyl-5-(diphosphooxymethyl)pyrimidine + 2 H(+) = thiamine phosphate + CO2 + diphosphate [RHEA:47848]
Step 1 of 1: thiamine phosphate synthase (EC 2.5.1.3). Genes: thiE (D641_0112210, A0A022KV29)
  4-methyl-5-(2-phosphooxyethyl)-thiazole + 4-amino-2-methyl-5-(diphosphooxymethyl)pyrimidine + H(+) = thiamine phosphate + diphosphate [RHEA:22328]
  2-(2-carboxy-4-methylthiazol-5-yl)ethyl phosphate + 4-amino-2-methyl-5-(diphosphooxymethyl)pyrimidine + 2 H(+) = thiamine phosphate + CO2 + diphosphate [RHEA:47848]
  2-[(2R,5Z)-2-carboxy-4-methylthiazol-5(2H)-ylidene]ethyl phosphate + 4-amino-2-methyl-5-(diphosphooxymethyl)pyrimidine + 2 H(+) = thiamine phosphate + CO2 + diphosphate [RHEA:47844]

Sub-pathway: thiamine diphosphate from thiamine phosphate
Step 1 of 1: thiamine-phosphate kinase (EC 2.7.4.16). Genes: thiL (D641_0114030, A0A022KXQ8)
  thiamine phosphate + ATP = thiamine diphosphate + ADP [RHEA:15913]

Not placed at a step:
Member: pyridoxal kinase (EC 2.7.1.35). Genes: D641_0106615 (A0A022KY87)
  pyridoxal + ATP = pyridoxal 5'-phosphate + ADP + H(+) [RHEA:10224]
Member: aminopyrimidine aminohydrolase (EC 3.5.99.2). Genes: D641_0112195 (A0A022KRS8)
  4-amino-5-aminomethyl-2-methylpyrimidine + H2O = 4-amino-5-hydroxymethyl-2-methylpyrimidine + NH4(+) [RHEA:31799]
  thiamine + H2O = 5-(2-hydroxyethyl)-4-methylthiazole + 4-amino-5-hydroxymethyl-2-methylpyrimidine + H(+) [RHEA:17509]

Pathway: thiamine diphosphate biosynthesis (cofactor biosynthesis) in Brachybacterium muris UCD-AY4.
